Organism: Aquimarina aggregata. Proteins placed by automatic annotation (unreviewed entries).

Member: thymidylate synthase (EC 2.1.1.45). Genes: thyA (AWE51_11410, A0A162YIN1)
  dUMP + (6R)-5,10-methylene-5,6,7,8-tetrahydrofolate = 7,8-dihydrofolate + dTMP [RHEA:12104]

Pathway: dTTP biosynthesis (pyrimidine metabolism) in Aquimarina aggregata.
